Cell cycle organisation > cell cycle control > cyclin-dependent regulation > cyclin activities > cyclin (CYCD)
Zostera marina, MapMan bin assignment (PLAZA 5.0)

Identifier: 13.1.1.1.4
Parent bin: Cell cycle organisation > cell cycle control > cyclin-dependent regulation > cyclin activities

Genes assigned to this bin (10):
Zosma02g00420 Zosma03g02240 Zosma03g23540 Zosma03g26930 Zosma03g34470 Zosma05g19380 Zosma06g10970 Zosma161g00010 Zosma16g00140 Zosma48g00040
